Protein lipoylation via endogenous pathway in Petrocella atlantisensis

Class: Protein modification. Proteins placed by automatic annotation (unreviewed entries).

Sub-pathway: protein N(6)-(lipoyl)lysine from octanoyl-[acyl-carrier-protein]
Step 1 of 2: lipoyl(octanoyl) transferase (EC 2.3.1.181). Genes: lipB (PATL70BA_2409, A0A3P7NYJ6)
  octanoyl-[ACP] + L-lysyl-[protein] = N(6)-octanoyl-L-lysyl-[protein] + holo-[ACP] + H(+) [RHEA:17665]
Step 2 of 2: lipoyl synthase (EC 2.8.1.8). Genes: lipA (PATL70BA_2410, A0A3P7NZD8), lipA (PATL70BA_3150, A0A3P7Q120)
  [[Fe-S] cluster scaffold protein carrying a second [4Fe-4S](2+) cluster] + N(6)-octanoyl-L-lysyl-[protein] + 2 oxidized [2Fe-2S]-[ferredoxin] + 2 S-adenosyl-L-methionine + 4 H(+) = [[Fe-S] cluster scaffold protein] + N(6)-[(R)-dihydrolipoyl]-L-lysyl-[protein] + 4 Fe(3+) + 2 hydrogen sulfide + 2 5'-deoxyadenosine + 2 L-methionine + 2 reduced [2Fe-2S]-[ferredoxin] [RHEA:16585]
